Carbohydrate-active enzymes of one genome, by CAZy family (locus or protein name [GenBank protein]).
Glycoside Hydrolases (GH) in 40 proteins; GlycosylTransferases (GT) in 43 proteins; Carbohydrate Esterases (CE) in 1 proteins; Carbohydrate-Binding Modules (CBM) in 7 proteins

GH1
  MANAM107_24740 (BglA) (fragment) [BDA65640.1]
GH2
  MANAM107_12130 [BDA64379.1]
  MANAM107_16220 (Lacz6) [BDA64788.1]
GH3
  MANAM107_14960 (YejJ) [BDA64662.1]
  MANAM107_13870 [BDA64553.1]
GH4
  MANAM107_09870 [BDA64153.1]
GH5
  MANAM107_14330 [BDA64599.1]
GH13
  MANAM107_03310 [BDA63497.1]
  MANAM107_02250 (TreA) [BDA63391.1]
  MANAM107_02460 [BDA63412.1]
  MANAM107_03640 [BDA63530.1]
  MANAM107_03300 (GlgE) [BDA63496.1]
  MANAM107_11750 [BDA64341.1]
  MANAM107_23220 [BDA65488.1]
  MANAM107_10140 [BDA64180.1]
  MANAM107_09300 [BDA64096.1]
  MANAM107_26050 [BDA65771.1]
GH16
  MANAM107_03790 [BDA63545.1]
  MANAM107_23910 [BDA65557.1]
  MANAM107_10440 [BDA64210.1]
GH20
  MANAM107_16880 [BDA64854.1]
GH31
  MANAM107_03650 [BDA63531.1]
GH32
  MANAM107_25250 (ScrB) [BDA65691.1]
GH33
  MANAM107_19550 [BDA65121.1]
  MANAM107_14260 [BDA64592.1]
GH36
  MANAM107_20180 (GalA) [BDA65184.1]
  MANAM107_11500 [BDA64316.1]
GH38
  MANAM107_14320 [BDA64598.1]
GH77
  MANAM107_02750 (MalQ) [BDA63441.1]
GH84
  MANAM107_03660 [BDA63532.1]
GH112
  MANAM107_20900 [BDA65256.1]
GH184
  MANAM107_12950 [BDA64461.1]
GHnc
  MANAM107_00960 [BDA63262.1]
  MANAM107_00190 [BDA63185.1]
GT1
  MANAM107_13880 [BDA64554.1]
  MANAM107_20890 [BDA65255.1]
GT2
  MANAM107_00880 [BDA63254.1]
  MANAM107_24450 [BDA65611.1]
  MANAM107_07720 [BDA63938.1]
  MANAM107_25420 [BDA65708.1]
  MANAM107_05440 [BDA63710.1]
  MANAM107_09000 [BDA64066.1]
  MANAM107_09800 [BDA64146.1]
  MANAM107_05210 (RfbQ) [BDA63687.1]
  MANAM107_05070 (YcbI) [BDA63673.1]
  MANAM107_05180 [BDA63684.1]
  MANAM107_05090 [BDA63675.1]
  MANAM107_05460 (WbbL) [BDA63712.1]
GT2+GT2
  MANAM107_07710 [BDA63937.1]
GT4
  MANAM107_00250 [BDA63191.1]
  MANAM107_05390 [BDA63705.1]
  MANAM107_07780 [BDA63944.1]
  MANAM107_20870 [BDA65253.1]
  MANAM107_07770 (fragment) [BDA63943.1]
  MANAM107_19180 (EpsF) [BDA65084.1]
  MANAM107_20880 [BDA65254.1]
  MANAM107_07570 [BDA63923.1]
  MANAM107_21250 [BDA65291.1]
  MANAM107_14720 [BDA64638.1]
  MANAM107_21900 [BDA65356.1]
  MANAM107_15390 [BDA64705.1]
  MANAM107_19240 [BDA65090.1]
  MANAM107_05340 [BDA63700.1]
  MANAM107_05370 [BDA63703.1]
  MANAM107_23310 [BDA65497.1]
  MANAM107_05150 [BDA63681.1]
  MANAM107_20430 [BDA65209.1]
GT4+GT4
  MANAM107_05200 [BDA63686.1]
GT28
  MANAM107_01100 (MurG) [BDA63276.1]
GT35
  MANAM107_03340 [BDA63500.1]
GT39
  MANAM107_08030 [BDA63969.1]
GT51
  MANAM107_10310 [BDA64197.1]
  MANAM107_13300 [BDA64496.1]
GT87
  MANAM107_14050 [BDA64571.1]
GT119
  MANAM107_01110 [BDA63277.1]
  MANAM107_11040 [BDA64270.1]
GTnc
  MANAM107_05000 [BDA63666.1]
CE9
  MANAM107_17910 [BDA64957.1]
CBM48+GH13
  MANAM107_03270 [BDA63493.1]
  MANAM107_03330 (GlgB) [BDA63499.1]
  MANAM107_09480 [BDA64114.1]
  MANAM107_23210 [BDA65487.1]
  MANAM107_23230 [BDA65489.1]
  MANAM107_20700 (fragment) [BDA65236.1]
CBM50
  MANAM107_04790 [BDA63645.1]

This is Actinomyces capricornis MAS-1.